Reactions with no subsystem in Saccharomyces cerevisiae S288C (part 25 of 33)
Subsystem of ecMitoYeast (mitoYeast-GEM), a genome-scale metabolic model of Saccharomyces cerevisiae S288C. It holds 4698 reactions and 1182 genes.

reaction | equation | compartment | EC | gene rule | PMID
holo_prot_Q04728 translocation | 14.08 ATP [mitochondrion] + 14.08 H2O [mitochondrion] + holo_prot_Q04728 [cytoplasm] + 0.0047081 holo_prot_P10507 [mitochondrion] + 0.0047081 holo_prot_P11914 [mitochondrion] + 0.0119136 holo_prot_P0CS90 [mitochondrion] + 0.0238272 holo_prot_P38523 [mitochondrion] + 0.0119136 holo_prot_P42949 [mitochondrion] + 0.0119136 holo_prot_Q01852 [mitochondrion] + 0.0119136 holo_prot_Q07914 [mitochondrion] + 0.0119136 holo_prot_P32897 [mitochondrial membrane] + 0.0119136 holo_prot_P39515 [mitochondrial membrane] + 0.0119136 holo_prot_P53220 [mitochondrial membrane] + 0.0119136 holo_prot_Q02776 [mitochondrial membrane] + 0.00497222 holo_prot_P07213 [mitochondrial outer membrane] + 0.00994444 holo_prot_P23644 [mitochondrial outer membrane] + 0.00994444 holo_prot_P33448 [mitochondrial outer membrane] + 0.00497222 holo_prot_P35180 [mitochondrial outer membrane] + 0.00994444 holo_prot_P49334 [mitochondrial outer membrane] + 0.00994444 holo_prot_P53507 [mitochondrial outer membrane] + 0.00994444 holo_prot_P80967 [mitochondrial outer membrane] → 14.08 ADP [mitochondrion] + 14.08 H+ [mitochondrion] + 14.08 phosphate [mitochondrion] + prot_presequence [mitochondrion] + holo_prot_Q04728 [mitochondrion] | several | - | TOM5 [YPR133W-A] and TOM6 [YOR045W] and TOM7 [YNL070W] and TOM20 [YGR082W] and TOM22 [YNL131W] and TOM40 [YMR203W] and TOM70 [YNL121C] and TIM17 [YJL143W] and TIM21 [YGR033C] and TIM23 [YNR017W] and TIM50 [YPL063W] and TIM44 [YIL022W] and PAM16 [YJL104W] and PAM18 [YLR008C] and SSC1 [YJR045C] and MGE1 [YOR232W] and MAS1 [YLR163C] and MAS2 [YHR024C] and ARG7 [YMR062C] | -
holo_prot_Q04792_exchange | → holo_prot_Q04792 | cytoplasm | - | GAD1 [YMR250W] | -
holo_prot_Q04806_exchange | → holo_prot_Q04806 | cytoplasm | - | GTO3 [YMR251W] | -
holo_prot_Q04894_exchange | → holo_prot_Q04894 | cytoplasm | - | ADH6 [YMR318C] | -
holo_prot_Q04902_exchange | → holo_prot_Q04902 | cytoplasm | - | SNO4 [YMR322C] | -
holo_prot_Q04935_exchange | → holo_prot_Q04935 | cytoplasm | - | COX20 [YDR231C] | -
holo_prot_Q04935 translocation | holo_prot_Q04935 [cytoplasm] + 0.0047081 holo_prot_P40051 [mitochondrion] + 0.0047081 holo_prot_P10507 [mitochondrion] + 0.0047081 holo_prot_P11914 [mitochondrion] + 0.0119136 holo_prot_P32897 [mitochondrial membrane] + 0.0119136 holo_prot_P39515 [mitochondrial membrane] + 0.0119136 holo_prot_P53220 [mitochondrial membrane] + 0.0119136 holo_prot_Q02776 [mitochondrial membrane] + 0.00497222 holo_prot_P07213 [mitochondrial outer membrane] + 0.00994444 holo_prot_P23644 [mitochondrial outer membrane] + 0.00994444 holo_prot_P33448 [mitochondrial outer membrane] + 0.00497222 holo_prot_P35180 [mitochondrial outer membrane] + 0.00994444 holo_prot_P49334 [mitochondrial outer membrane] + 0.00994444 holo_prot_P53507 [mitochondrial outer membrane] + 0.00994444 holo_prot_P80967 [mitochondrial outer membrane] → prot_presequence [mitochondrion] + holo_prot_Q04935 [mitochondrial membrane] | several | - | TOM5 [YPR133W-A] and TOM6 [YOR045W] and TOM7 [YNL070W] and TOM20 [YGR082W] and TOM22 [YNL131W] and TOM40 [YMR203W] and TOM70 [YNL121C] and TIM17 [YJL143W] and TIM21 [YGR033C] and TIM23 [YNR017W] and TIM50 [YPL063W] and MAS1 [YLR163C] and MAS2 [YHR024C] and ICP55 [YER078C] and COX20 [YDR231C] | -
holo_prot_Q04952_exchange | → holo_prot_Q04952 | cytoplasm | - | FKS3 [YMR306W] | -
holo_prot_Q04958_exchange | → holo_prot_Q04958 | cytoplasm | - | NTE1 [YML059C] | -
holo_prot_Q05016_exchange | → holo_prot_Q05016 | cytoplasm | - | ORA1 [YMR226C] | -
holo_prot_Q05506_exchange | → holo_prot_Q05506 | cytoplasm | - | YDR341C | -
holo_prot_Q05521_exchange | → holo_prot_Q05521 | cytoplasm | - | DPP1 [YDR284C] | -
holo_prot_Q05533_exchange | → holo_prot_Q05533 | cytoplasm | - | INM2 [YDR287W] | -
holo_prot_Q05567_exchange | → holo_prot_Q05567 | cytoplasm | - | DPL1 [YDR294C] | -
holo_prot_Q05584_exchange | → holo_prot_Q05584 | cytoplasm | - | GLO2 [YDR272W] | -
holo_prot_Q05779_exchange | → holo_prot_Q05779 | cytoplasm | - | COQ9 [YLR201C] | -
holo_prot_Q05779 translocation | 9.76 ATP [mitochondrion] + 9.76 H2O [mitochondrion] + 3.6 PMF [mitochondrial intermembrane space] + holo_prot_Q05779 [cytoplasm] + 0.0047081 holo_prot_P10507 [mitochondrion] + 0.0047081 holo_prot_P11914 [mitochondrion] + 0.0119136 holo_prot_P0CS90 [mitochondrion] + 0.0238272 holo_prot_P38523 [mitochondrion] + 0.0119136 holo_prot_P42949 [mitochondrion] + 0.0119136 holo_prot_Q01852 [mitochondrion] + 0.0119136 holo_prot_Q07914 [mitochondrion] + 0.0119136 holo_prot_P32897 [mitochondrial membrane] + 0.0119136 holo_prot_P39515 [mitochondrial membrane] + 0.0119136 holo_prot_P53220 [mitochondrial membrane] + 0.0119136 holo_prot_Q02776 [mitochondrial membrane] + 0.00497222 holo_prot_P07213 [mitochondrial outer membrane] + 0.00994444 holo_prot_P23644 [mitochondrial outer membrane] + 0.00994444 holo_prot_P33448 [mitochondrial outer membrane] + 0.00497222 holo_prot_P35180 [mitochondrial outer membrane] + 0.00994444 holo_prot_P49334 [mitochondrial outer membrane] + 0.00994444 holo_prot_P53507 [mitochondrial outer membrane] + 0.00994444 holo_prot_P80967 [mitochondrial outer membrane] → 9.76 ADP [mitochondrion] + 9.76 H+ [mitochondrion] + 9.76 phosphate [mitochondrion] + 3.6 PMF [mitochondrion] + prot_presequence [mitochondrion] + holo_prot_Q05779 [mitochondrion] | several | - | TOM5 [YPR133W-A] and TOM6 [YOR045W] and TOM7 [YNL070W] and TOM20 [YGR082W] and TOM22 [YNL131W] and TOM40 [YMR203W] and TOM70 [YNL121C] and TIM17 [YJL143W] and TIM21 [YGR033C] and TIM23 [YNR017W] and TIM50 [YPL063W] and TIM44 [YIL022W] and PAM16 [YJL104W] and PAM18 [YLR008C] and SSC1 [YJR045C] and MGE1 [YOR232W] and MAS1 [YLR163C] and MAS2 [YHR024C] and COQ9 [YLR201C] | -
holo_prot_Q05788_exchange | → holo_prot_Q05788 | cytoplasm | - | PNP1 [YLR209C] | -
holo_prot_Q05871_exchange | → holo_prot_Q05871 | cytoplasm | - | ECI1 [YLR284C] | -
holo_prot_Q05874_exchange | → holo_prot_Q05874 | cytoplasm | - | NNT1 [YLR285W] | -
holo_prot_Q05902_exchange | → holo_prot_Q05902 | cytoplasm | - | ECM38 [YLR299W] | -
holo_prot_Q05911_exchange | → holo_prot_Q05911 | cytoplasm | - | ADE13 [YLR359W] | -
holo_prot_Q05979_exchange | → holo_prot_Q05979 | cytoplasm | - | BNA5 [YLR231C] | -
holo_prot_Q06005_exchange | → holo_prot_Q06005 | cytoplasm | - | LIP2 [YLR239C] | -
holo_prot_Q06005 translocation | 12.4 ATP [mitochondrion] + 12.4 H2O [mitochondrion] + 10.8 PMF [mitochondrial intermembrane space] + holo_prot_Q06005 [cytoplasm] + 0.0047081 holo_prot_P10507 [mitochondrion] + 0.0047081 holo_prot_P11914 [mitochondrion] + 0.0119136 holo_prot_P0CS90 [mitochondrion] + 0.0238272 holo_prot_P38523 [mitochondrion] + 0.0119136 holo_prot_P42949 [mitochondrion] + 0.0119136 holo_prot_Q01852 [mitochondrion] + 0.0119136 holo_prot_Q07914 [mitochondrion] + 0.0119136 holo_prot_P32897 [mitochondrial membrane] + 0.0119136 holo_prot_P39515 [mitochondrial membrane] + 0.0119136 holo_prot_P53220 [mitochondrial membrane] + 0.0119136 holo_prot_Q02776 [mitochondrial membrane] + 0.00497222 holo_prot_P07213 [mitochondrial outer membrane] + 0.00994444 holo_prot_P23644 [mitochondrial outer membrane] + 0.00994444 holo_prot_P33448 [mitochondrial outer membrane] + 0.00497222 holo_prot_P35180 [mitochondrial outer membrane] + 0.00994444 holo_prot_P49334 [mitochondrial outer membrane] + 0.00994444 holo_prot_P53507 [mitochondrial outer membrane] + 0.00994444 holo_prot_P80967 [mitochondrial outer membrane] → 12.4 ADP [mitochondrion] + 12.4 H+ [mitochondrion] + 12.4 phosphate [mitochondrion] + 10.8 PMF [mitochondrion] + prot_presequence [mitochondrion] + holo_prot_Q06005 [mitochondrion] | several | - | TOM5 [YPR133W-A] and TOM6 [YOR045W] and TOM7 [YNL070W] and TOM20 [YGR082W] and TOM22 [YNL131W] and TOM40 [YMR203W] and TOM70 [YNL121C] and TIM17 [YJL143W] and TIM21 [YGR033C] and TIM23 [YNR017W] and TIM50 [YPL063W] and TIM44 [YIL022W] and PAM16 [YJL104W] and PAM18 [YLR008C] and SSC1 [YJR045C] and MGE1 [YOR232W] and MAS1 [YLR163C] and MAS2 [YHR024C] and LIP2 [YLR239C] | -
octanoyl-[acp]:protein N6-octanoyltransferase (No1) | H+ + octanoyl-ACP + 0.0013889 holo_prot_Q06005 → ACP1 + octanoate (protein bound) | mitochondrion | - | LIP2 [YLR239C] | -
holo_prot_Q06137_exchange | → holo_prot_Q06137 | cytoplasm | - | YLR345W | -
holo_prot_Q06147_exchange | → holo_prot_Q06147 | cytoplasm | - | LCB5 [YLR260W] | -
holo_prot_Q06178_exchange | → holo_prot_Q06178 | cytoplasm | - | NMA1 [YLR328W] | -
holo_prot_Q06204_exchange | → holo_prot_Q06204 | cytoplasm | - | NGK1 [YLR446W] | -
ATP:beta-D-glucose 6-phosphotransferase (No1) | ATP + beta-D-Glucose + 4.4587e-06 holo_prot_Q06204 → ADP + H+ + beta-D-Glucose 6-phosphate | cytoplasm | - | NGK1 [YLR446W] | -
ATP:D-glucosamine 6-phosphotransferase (No1) | ATP + D-Glucosamine + 4.4587e-06 holo_prot_Q06204 → ADP + alpha-D-glucosamine 6-phosphate + H+ | cytoplasm | - | NGK1 [YLR446W] | -
glucosamine-6-phosphate deaminase | alpha-D-glucosamine 6-phosphate + H2O → ammonium + D-fructose 6-phosphate | cytoplasm | - | - | -
D-tagatose 6-phosphate 4-epimerase (reversible) | D-fructose 6-phosphate → D-tagatofuranose 6-phosphate | cytoplasm | - | - | -
D-tagatose 6-phosphate 4-epimerase | D-tagatofuranose 6-phosphate → D-fructose 6-phosphate | cytoplasm | - | - | -
D-glucosamine 6-phosphate uniport (reversible) | alpha-D-glucosamine 6-phosphate [cytoplasm] → alpha-D-glucosamine 6-phosphate [extracellular] | several | - | - | -
D-glucosamine 6-phosphate uniport | alpha-D-glucosamine 6-phosphate [extracellular] → alpha-D-glucosamine 6-phosphate [cytoplasm] | several | - | - | -
ATP:D-fructose 6-phosphotransferase (No1) | ATP + beta-D-Fructose + 4.4587e-06 holo_prot_Q06204 → ADP + H+ + beta-D-Fructose 6-phosphate | cytoplasm | - | NGK1 [YLR446W] | -
holo_prot_Q06236_exchange | → holo_prot_Q06236 | cytoplasm | - | SHH4 [YLR164W] | -
holo_prot_Q06321_exchange | → holo_prot_Q06321 | cytoplasm | - | ATG26 [YLR189C] | -
holo_prot_Q06346_exchange | → holo_prot_Q06346 | cytoplasm | - | KEI1 [YDR367W] | -
holo_prot_Q06350_exchange | → holo_prot_Q06350 | cytoplasm | - | CTS2 [YDR371W] | -
holo_prot_Q06389_exchange | → holo_prot_Q06389 | cytoplasm | - | FRQ1 [YDR373W] | -
holo_prot_Q06405_exchange | → holo_prot_Q06405 | cytoplasm | - | ATP17 [YDR377W] | -
holo_prot_Q06405 translocation | 1.8 PMF [mitochondrial intermembrane space] + holo_prot_Q06405 [cytoplasm] + 0.0047081 holo_prot_P10507 [mitochondrion] + 0.0047081 holo_prot_P11914 [mitochondrion] + 0.0119136 holo_prot_P32897 [mitochondrial membrane] + 0.0119136 holo_prot_P39515 [mitochondrial membrane] + 0.0119136 holo_prot_P53220 [mitochondrial membrane] + 0.0119136 holo_prot_Q02776 [mitochondrial membrane] + 0.00497222 holo_prot_P07213 [mitochondrial outer membrane] + 0.00994444 holo_prot_P23644 [mitochondrial outer membrane] + 0.00994444 holo_prot_P33448 [mitochondrial outer membrane] + 0.00497222 holo_prot_P35180 [mitochondrial outer membrane] + 0.00994444 holo_prot_P49334 [mitochondrial outer membrane] + 0.00994444 holo_prot_P53507 [mitochondrial outer membrane] + 0.00994444 holo_prot_P80967 [mitochondrial outer membrane] → 1.8 PMF [mitochondrion] + prot_presequence [mitochondrion] + holo_prot_Q06405 [mitochondrial membrane] | several | - | TOM5 [YPR133W-A] and TOM6 [YOR045W] and TOM7 [YNL070W] and TOM20 [YGR082W] and TOM22 [YNL131W] and TOM40 [YMR203W] and TOM70 [YNL121C] and TIM17 [YJL143W] and TIM21 [YGR033C] and TIM23 [YNR017W] and TIM50 [YPL063W] and MAS1 [YLR163C] and MAS2 [YHR024C] and ATP17 [YDR377W] | -
holo_prot_Q06408_exchange | → holo_prot_Q06408 | cytoplasm | - | ARO10 [YDR380W] | -
holo_prot_Q06489_exchange | → holo_prot_Q06489 | cytoplasm | - | MRI1 [YPR118W] | -
5-methylthioribose-1-phosphate isomerase (No1) | S-methyl-5-thio-alpha-D-ribose 1-phosphate + 1.6633e-08 holo_prot_Q06489 → S-methyl-5-thio-D-ribulose 1-phosphate | cytoplasm | - | MRI1 [YPR118W] | -
5-methylthioribose-1-phosphate isomerase (reversible) (No1) | S-methyl-5-thio-D-ribulose 1-phosphate + 1.6633e-08 holo_prot_Q06489 → S-methyl-5-thio-alpha-D-ribose 1-phosphate | cytoplasm | - | MRI1 [YPR118W] | -
holo_prot_Q06490_exchange | → holo_prot_Q06490 | cytoplasm | - | THI22 [YPR121W] | -
holo_prot_Q06494_exchange | → holo_prot_Q06494 | cytoplasm | - | YPR127W | -
holo_prot_Q06508_exchange | → holo_prot_Q06508 | cytoplasm | - | LOA1 [YPR139C] | -
acyl-CoA:sn-glycerol-3-phosphate 1-O-acyltransferase (No2) | 2.0129e-05 holo_prot_Q06508 [cytoplasm] + pmet_r_4277 [endoplasmic reticulum] → coenzyme A [endoplasmic reticulum] + 1,2-diacyl-sn-glycerol 3-phosphate [endoplasmic reticulum] | several | - | LOA1 [YPR139C] | -
acyl-CoA:sn-glycerol-3-phosphate 1-O-acyltransferase (reversible) (arm) | coenzyme A + 1,2-diacyl-sn-glycerol 3-phosphate → pmet_r_4277_REV | endoplasmic reticulum | - | ICT1 [YLR099C] or LOA1 [YPR139C] | -
acyl-CoA:sn-glycerol-3-phosphate 1-O-acyltransferase (reversible) (No1) | 5.3112e-05 holo_prot_Q12385 [cytoplasm] + pmet_r_4277_REV [endoplasmic reticulum] → Acyl-CoA [endoplasmic reticulum] + 1-acyl-sn-glycerol 3-phosphate [endoplasmic reticulum] | several | - | ICT1 [YLR099C] | -
acyl-CoA:sn-glycerol-3-phosphate 1-O-acyltransferase (arm) | Acyl-CoA + 1-acyl-sn-glycerol 3-phosphate → pmet_r_4277 | endoplasmic reticulum | - | ICT1 [YLR099C] or LOA1 [YPR139C] | -
acyl-CoA:sn-glycerol-3-phosphate 1-O-acyltransferase (No1) | 2.0129e-05 holo_prot_Q12385 [cytoplasm] + pmet_r_4277 [endoplasmic reticulum] → coenzyme A [endoplasmic reticulum] + 1,2-diacyl-sn-glycerol 3-phosphate [endoplasmic reticulum] | several | - | ICT1 [YLR099C] | -
acyl-CoA:sn-glycerol-3-phosphate 1-O-acyltransferase (reversible) (No2) | 5.3112e-05 holo_prot_Q06508 [cytoplasm] + pmet_r_4277_REV [endoplasmic reticulum] → Acyl-CoA [endoplasmic reticulum] + 1-acyl-sn-glycerol 3-phosphate [endoplasmic reticulum] | several | - | LOA1 [YPR139C] | -
holo_prot_Q06510_exchange | → holo_prot_Q06510 | cytoplasm | - | TAZ1 [YPR140W] | -
holo_prot_Q06510 translocation | holo_prot_Q06510 [cytoplasm] + 0.0047081 holo_prot_P40051 [mitochondrion] + 0.0047081 holo_prot_P10507 [mitochondrion] + 0.0047081 holo_prot_P11914 [mitochondrion] + 0.0119136 holo_prot_P32897 [mitochondrial membrane] + 0.0119136 holo_prot_P39515 [mitochondrial membrane] + 0.0119136 holo_prot_P53220 [mitochondrial membrane] + 0.0119136 holo_prot_Q02776 [mitochondrial membrane] + 0.00497222 holo_prot_P07213 [mitochondrial outer membrane] + 0.00994444 holo_prot_P23644 [mitochondrial outer membrane] + 0.00994444 holo_prot_P33448 [mitochondrial outer membrane] + 0.00497222 holo_prot_P35180 [mitochondrial outer membrane] + 0.00994444 holo_prot_P49334 [mitochondrial outer membrane] + 0.00994444 holo_prot_P53507 [mitochondrial outer membrane] + 0.00994444 holo_prot_P80967 [mitochondrial outer membrane] → prot_presequence [mitochondrion] + holo_prot_Q06510 [mitochondrial membrane] | several | - | TOM5 [YPR133W-A] and TOM6 [YOR045W] and TOM7 [YNL070W] and TOM20 [YGR082W] and TOM22 [YNL131W] and TOM40 [YMR203W] and TOM70 [YNL121C] and TIM17 [YJL143W] and TIM21 [YGR033C] and TIM23 [YNR017W] and TIM50 [YPL063W] and MAS1 [YLR163C] and MAS2 [YHR024C] and ICP55 [YER078C] and TAZ1 [YPR140W] | -
lysoPC acyltransferase (1-16:0, 2-16:1), mitochondrial membrane (No1) | 1-acylglycerophosphocholine (16:0) + palmitoleoyl-CoA(4-) + 8.2305e-06 holo_prot_Q06510 → phosphatidylcholine (1-16:0, 2-16:1) + coenzyme A | mitochondrial membrane | - | TAZ1 [YPR140W] | -
phosphatidylcholine (1-16:0, 2-16:1) transport, ER membrane-mitochondrial membrane (reversible) | phosphatidylcholine (1-16:0, 2-16:1) [mitochondrial membrane] → phosphatidylcholine (1-16:0, 2-16:1) [endoplasmic reticulum membrane] | several | - | - | -
phosphatidylcholine (1-16:0, 2-16:1) [endoplasmic reticulum membrane] SLIME rxn | phosphatidylcholine (1-16:0, 2-16:1) [endoplasmic reticulum membrane] → 0.732035 phosphatidylcholine backbone [endoplasmic reticulum membrane] + 0.256429 C16:0 chain [cytoplasm] + 0.254413 C16:1 chain [cytoplasm] | several | - | - | -
phosphatidylcholine transport, ER membrane-cytoplasm | phosphatidylcholine backbone [endoplasmic reticulum membrane] → phosphatidylcholine backbone [cytoplasm] | several | - | - | -
phosphatidylcholine transport, ER membrane-cytoplasm (reversible) | phosphatidylcholine backbone [cytoplasm] → phosphatidylcholine backbone [endoplasmic reticulum membrane] | several | - | - | -
phosphatidylcholine (1-16:0, 2-16:1) transport, ER membrane-lipid particle | phosphatidylcholine (1-16:0, 2-16:1) [endoplasmic reticulum membrane] → phosphatidylcholine (1-16:0, 2-16:1) [lipid particle] | several | - | - | -
phosphatidylcholine (1-16:0, 2-16:1) transport, ER membrane-lipid particle (reversible) | phosphatidylcholine (1-16:0, 2-16:1) [lipid particle] → phosphatidylcholine (1-16:0, 2-16:1) [endoplasmic reticulum membrane] | several | - | - | -
phosphatidylcholine (1-16:0, 2-16:1) transport, ER membrane-mitochondrial membrane | phosphatidylcholine (1-16:0, 2-16:1) [endoplasmic reticulum membrane] → phosphatidylcholine (1-16:0, 2-16:1) [mitochondrial membrane] | several | - | - | -
phosphatidylcholine (1-16:0, 2-16:1) transport, ER membrane-cell envelope | phosphatidylcholine (1-16:0, 2-16:1) [endoplasmic reticulum membrane] → phosphatidylcholine (1-16:0, 2-16:1) [cell envelope] | several | - | - | -
phosphatidylcholine (1-16:0, 2-16:1) transport, ER membrane-cell envelope (reversible) | phosphatidylcholine (1-16:0, 2-16:1) [cell envelope] → phosphatidylcholine (1-16:0, 2-16:1) [endoplasmic reticulum membrane] | several | - | - | -
lysoPC acyltransferase (1-16:0, 2-18:1), mitochondrial membrane (No1) | 1-acylglycerophosphocholine (16:0) + oleoyl-CoA + 8.2305e-06 holo_prot_Q06510 → phosphatidylcholine (1-16:0, 2-18:1) + coenzyme A | mitochondrial membrane | - | TAZ1 [YPR140W] | -
phosphatidylcholine (1-16:0, 2-18:1) transport, ER membrane-mitochondrial membrane (reversible) | phosphatidylcholine (1-16:0, 2-18:1) [mitochondrial membrane] → phosphatidylcholine (1-16:0, 2-18:1) [endoplasmic reticulum membrane] | several | - | - | -
phosphatidylcholine (1-16:0, 2-18:1) [endoplasmic reticulum membrane] SLIME rxn | phosphatidylcholine (1-16:0, 2-18:1) [endoplasmic reticulum membrane] → 0.760089 phosphatidylcholine backbone [endoplasmic reticulum membrane] + 0.256429 C16:0 chain [cytoplasm] + 0.282467 C18:1 chain [cytoplasm] | several | - | - | -
phosphatidylcholine (1-16:0, 2-18:1) transport, ER membrane-lipid particle | phosphatidylcholine (1-16:0, 2-18:1) [endoplasmic reticulum membrane] → phosphatidylcholine (1-16:0, 2-18:1) [lipid particle] | several | - | - | -
phosphatidylcholine (1-16:0, 2-18:1) transport, ER membrane-lipid particle (reversible) | phosphatidylcholine (1-16:0, 2-18:1) [lipid particle] → phosphatidylcholine (1-16:0, 2-18:1) [endoplasmic reticulum membrane] | several | - | - | -
phosphatidylcholine (1-16:0, 2-18:1) transport, ER membrane-mitochondrial membrane | phosphatidylcholine (1-16:0, 2-18:1) [endoplasmic reticulum membrane] → phosphatidylcholine (1-16:0, 2-18:1) [mitochondrial membrane] | several | - | - | -
phosphatidylcholine (1-16:0, 2-18:1) transport, ER membrane-cell envelope | phosphatidylcholine (1-16:0, 2-18:1) [endoplasmic reticulum membrane] → phosphatidylcholine (1-16:0, 2-18:1) [cell envelope] | several | - | - | -
phosphatidylcholine (1-16:0, 2-18:1) transport, ER membrane-cell envelope (reversible) | phosphatidylcholine (1-16:0, 2-18:1) [cell envelope] → phosphatidylcholine (1-16:0, 2-18:1) [endoplasmic reticulum membrane] | several | - | - | -
lysoPC acyltransferase (1-16:1, 2-16:1), mitochondrial membrane (No1) | 1-acylglycerophosphocholine (16:1) + palmitoleoyl-CoA(4-) + 8.2305e-06 holo_prot_Q06510 → phosphatidylcholine (1-16:1, 2-16:1) + coenzyme A | mitochondrial membrane | - | TAZ1 [YPR140W] | -
phosphatidylcholine (1-16:1, 2-16:1) transport, ER membrane-mitochondrial membrane (reversible) | phosphatidylcholine (1-16:1, 2-16:1) [mitochondrial membrane] → phosphatidylcholine (1-16:1, 2-16:1) [endoplasmic reticulum membrane] | several | - | - | -
phosphatidylcholine (1-16:1, 2-16:1) [endoplasmic reticulum membrane] SLIME rxn | phosphatidylcholine (1-16:1, 2-16:1) [endoplasmic reticulum membrane] → 0.730019 phosphatidylcholine backbone [endoplasmic reticulum membrane] + 0.508826 C16:1 chain [cytoplasm] | several | - | - | -
phosphatidylcholine (1-16:1, 2-16:1) transport, ER membrane-lipid particle | phosphatidylcholine (1-16:1, 2-16:1) [endoplasmic reticulum membrane] → phosphatidylcholine (1-16:1, 2-16:1) [lipid particle] | several | - | - | -
phosphatidylcholine (1-16:1, 2-16:1) transport, ER membrane-lipid particle (reversible) | phosphatidylcholine (1-16:1, 2-16:1) [lipid particle] → phosphatidylcholine (1-16:1, 2-16:1) [endoplasmic reticulum membrane] | several | - | - | -
phosphatidylcholine (1-16:1, 2-16:1) transport, ER membrane-mitochondrial membrane | phosphatidylcholine (1-16:1, 2-16:1) [endoplasmic reticulum membrane] → phosphatidylcholine (1-16:1, 2-16:1) [mitochondrial membrane] | several | - | - | -
phosphatidylcholine (1-16:1, 2-16:1) transport, ER membrane-cell envelope | phosphatidylcholine (1-16:1, 2-16:1) [endoplasmic reticulum membrane] → phosphatidylcholine (1-16:1, 2-16:1) [cell envelope] | several | - | - | -
phosphatidylcholine (1-16:1, 2-16:1) transport, ER membrane-cell envelope (reversible) | phosphatidylcholine (1-16:1, 2-16:1) [cell envelope] → phosphatidylcholine (1-16:1, 2-16:1) [endoplasmic reticulum membrane] | several | - | - | -
lysoPC acyltransferase (1-16:1, 2-18:1), mitochondrial membrane (No1) | 1-acylglycerophosphocholine (16:1) + oleoyl-CoA + 8.2305e-06 holo_prot_Q06510 → phosphatidylcholine (1-16:1, 2-18:1) + coenzyme A | mitochondrial membrane | - | TAZ1 [YPR140W] | -
phosphatidylcholine (1-16:1, 2-18:1) transport, ER membrane-mitochondrial membrane (reversible) | phosphatidylcholine (1-16:1, 2-18:1) [mitochondrial membrane] → phosphatidylcholine (1-16:1, 2-18:1) [endoplasmic reticulum membrane] | several | - | - | -
phosphatidylcholine (1-16:1, 2-18:1) [endoplasmic reticulum membrane] SLIME rxn | phosphatidylcholine (1-16:1, 2-18:1) [endoplasmic reticulum membrane] → 0.758073 phosphatidylcholine backbone [endoplasmic reticulum membrane] + 0.254413 C16:1 chain [cytoplasm] + 0.282467 C18:1 chain [cytoplasm] | several | - | - | -
phosphatidylcholine (1-16:1, 2-18:1) transport, ER membrane-lipid particle | phosphatidylcholine (1-16:1, 2-18:1) [endoplasmic reticulum membrane] → phosphatidylcholine (1-16:1, 2-18:1) [lipid particle] | several | - | - | -
phosphatidylcholine (1-16:1, 2-18:1) transport, ER membrane-lipid particle (reversible) | phosphatidylcholine (1-16:1, 2-18:1) [lipid particle] → phosphatidylcholine (1-16:1, 2-18:1) [endoplasmic reticulum membrane] | several | - | - | -
phosphatidylcholine (1-16:1, 2-18:1) transport, ER membrane-mitochondrial membrane | phosphatidylcholine (1-16:1, 2-18:1) [endoplasmic reticulum membrane] → phosphatidylcholine (1-16:1, 2-18:1) [mitochondrial membrane] | several | - | - | -
phosphatidylcholine (1-16:1, 2-18:1) transport, ER membrane-cell envelope | phosphatidylcholine (1-16:1, 2-18:1) [endoplasmic reticulum membrane] → phosphatidylcholine (1-16:1, 2-18:1) [cell envelope] | several | - | - | -
phosphatidylcholine (1-16:1, 2-18:1) transport, ER membrane-cell envelope (reversible) | phosphatidylcholine (1-16:1, 2-18:1) [cell envelope] → phosphatidylcholine (1-16:1, 2-18:1) [endoplasmic reticulum membrane] | several | - | - | -
lysoPC acyltransferase (1-18:0, 2-16:1), mitochondrial membrane (No1) | 1-acylglycerophosphocholine (18:0) + palmitoleoyl-CoA(4-) + 8.2305e-06 holo_prot_Q06510 → phosphatidylcholine (1-18:0, 2-16:1) + coenzyme A | mitochondrial membrane | - | TAZ1 [YPR140W] | -
phosphatidylcholine (1-18:0, 2-16:1) transport, ER membrane-mitochondrial membrane (reversible) | phosphatidylcholine (1-18:0, 2-16:1) [mitochondrial membrane] → phosphatidylcholine (1-18:0, 2-16:1) [endoplasmic reticulum membrane] | several | - | - | -
phosphatidylcholine (1-18:0, 2-16:1) [endoplasmic reticulum membrane] SLIME rxn | phosphatidylcholine (1-18:0, 2-16:1) [endoplasmic reticulum membrane] → 0.744089 phosphatidylcholine backbone [endoplasmic reticulum membrane] + 0.254413 C16:1 chain [cytoplasm] + 0.284483 C18:0 chain [cytoplasm] | several | - | - | -
phosphatidylcholine (1-18:0, 2-16:1) transport, ER membrane-lipid particle | phosphatidylcholine (1-18:0, 2-16:1) [endoplasmic reticulum membrane] → phosphatidylcholine (1-18:0, 2-16:1) [lipid particle] | several | - | - | -
phosphatidylcholine (1-18:0, 2-16:1) transport, ER membrane-lipid particle (reversible) | phosphatidylcholine (1-18:0, 2-16:1) [lipid particle] → phosphatidylcholine (1-18:0, 2-16:1) [endoplasmic reticulum membrane] | several | - | - | -
phosphatidylcholine (1-18:0, 2-16:1) transport, ER membrane-mitochondrial membrane | phosphatidylcholine (1-18:0, 2-16:1) [endoplasmic reticulum membrane] → phosphatidylcholine (1-18:0, 2-16:1) [mitochondrial membrane] | several | - | - | -
phosphatidylcholine (1-18:0, 2-16:1) transport, ER membrane-cell envelope | phosphatidylcholine (1-18:0, 2-16:1) [endoplasmic reticulum membrane] → phosphatidylcholine (1-18:0, 2-16:1) [cell envelope] | several | - | - | -
phosphatidylcholine (1-18:0, 2-16:1) transport, ER membrane-cell envelope (reversible) | phosphatidylcholine (1-18:0, 2-16:1) [cell envelope] → phosphatidylcholine (1-18:0, 2-16:1) [endoplasmic reticulum membrane] | several | - | - | -
lysoPC acyltransferase (1-18:0, 2-18:1), mitochondrial membrane (No1) | 1-acylglycerophosphocholine (18:0) + oleoyl-CoA + 8.2305e-06 holo_prot_Q06510 → phosphatidylcholine (1-18:0, 2-18:1) + coenzyme A | mitochondrial membrane | - | TAZ1 [YPR140W] | -
phosphatidylcholine (1-18:0, 2-18:1) transport, ER membrane-mitochondrial membrane (reversible) | phosphatidylcholine (1-18:0, 2-18:1) [mitochondrial membrane] → phosphatidylcholine (1-18:0, 2-18:1) [endoplasmic reticulum membrane] | several | - | - | -
phosphatidylcholine (1-18:0, 2-18:1) [endoplasmic reticulum membrane] SLIME rxn | phosphatidylcholine (1-18:0, 2-18:1) [endoplasmic reticulum membrane] → 0.772143 phosphatidylcholine backbone [endoplasmic reticulum membrane] + 0.284483 C18:0 chain [cytoplasm] + 0.282467 C18:1 chain [cytoplasm] | several | - | - | -
phosphatidylcholine (1-18:0, 2-18:1) transport, ER membrane-lipid particle | phosphatidylcholine (1-18:0, 2-18:1) [endoplasmic reticulum membrane] → phosphatidylcholine (1-18:0, 2-18:1) [lipid particle] | several | - | - | -
phosphatidylcholine (1-18:0, 2-18:1) transport, ER membrane-lipid particle (reversible) | phosphatidylcholine (1-18:0, 2-18:1) [lipid particle] → phosphatidylcholine (1-18:0, 2-18:1) [endoplasmic reticulum membrane] | several | - | - | -
phosphatidylcholine (1-18:0, 2-18:1) transport, ER membrane-mitochondrial membrane | phosphatidylcholine (1-18:0, 2-18:1) [endoplasmic reticulum membrane] → phosphatidylcholine (1-18:0, 2-18:1) [mitochondrial membrane] | several | - | - | -
phosphatidylcholine (1-18:0, 2-18:1) transport, ER membrane-cell envelope | phosphatidylcholine (1-18:0, 2-18:1) [endoplasmic reticulum membrane] → phosphatidylcholine (1-18:0, 2-18:1) [cell envelope] | several | - | - | -
phosphatidylcholine (1-18:0, 2-18:1) transport, ER membrane-cell envelope (reversible) | phosphatidylcholine (1-18:0, 2-18:1) [cell envelope] → phosphatidylcholine (1-18:0, 2-18:1) [endoplasmic reticulum membrane] | several | - | - | -
lysoPC acyltransferase (1-18:1, 2-16:1), mitochondrial membrane (No1) | 1-acylglycerophosphocholine (18:1) + palmitoleoyl-CoA(4-) + 8.2305e-06 holo_prot_Q06510 → phosphatidylcholine (1-18:1, 2-16:1) + coenzyme A | mitochondrial membrane | - | TAZ1 [YPR140W] | -
phosphatidylcholine (1-18:1, 2-16:1) transport, ER membrane-mitochondrial membrane (reversible) | phosphatidylcholine (1-18:1, 2-16:1) [mitochondrial membrane] → phosphatidylcholine (1-18:1, 2-16:1) [endoplasmic reticulum membrane] | several | - | - | -
phosphatidylcholine (1-18:1, 2-16:1) [endoplasmic reticulum membrane] SLIME rxn | phosphatidylcholine (1-18:1, 2-16:1) [endoplasmic reticulum membrane] → 0.742074 phosphatidylcholine backbone [endoplasmic reticulum membrane] + 0.254413 C16:1 chain [cytoplasm] + 0.282467 C18:1 chain [cytoplasm] | several | - | - | -
phosphatidylcholine (1-18:1, 2-16:1) transport, ER membrane-lipid particle | phosphatidylcholine (1-18:1, 2-16:1) [endoplasmic reticulum membrane] → phosphatidylcholine (1-18:1, 2-16:1) [lipid particle] | several | - | - | -
phosphatidylcholine (1-18:1, 2-16:1) transport, ER membrane-lipid particle (reversible) | phosphatidylcholine (1-18:1, 2-16:1) [lipid particle] → phosphatidylcholine (1-18:1, 2-16:1) [endoplasmic reticulum membrane] | several | - | - | -
phosphatidylcholine (1-18:1, 2-16:1) transport, ER membrane-mitochondrial membrane | phosphatidylcholine (1-18:1, 2-16:1) [endoplasmic reticulum membrane] → phosphatidylcholine (1-18:1, 2-16:1) [mitochondrial membrane] | several | - | - | -
phosphatidylcholine (1-18:1, 2-16:1) transport, ER membrane-cell envelope | phosphatidylcholine (1-18:1, 2-16:1) [endoplasmic reticulum membrane] → phosphatidylcholine (1-18:1, 2-16:1) [cell envelope] | several | - | - | -
phosphatidylcholine (1-18:1, 2-16:1) transport, ER membrane-cell envelope (reversible) | phosphatidylcholine (1-18:1, 2-16:1) [cell envelope] → phosphatidylcholine (1-18:1, 2-16:1) [endoplasmic reticulum membrane] | several | - | - | -
lysoPC acyltransferase (1-18:1, 2-18:1), mitochondrial membrane (No1) | 1-acylglycerophosphocholine (18:1) + oleoyl-CoA + 8.2305e-06 holo_prot_Q06510 → phosphatidylcholine (1-18:1, 2-18:1) + coenzyme A | mitochondrial membrane | - | TAZ1 [YPR140W] | -
phosphatidylcholine (1-18:1, 2-18:1) transport, ER membrane-mitochondrial membrane (reversible) | phosphatidylcholine (1-18:1, 2-18:1) [mitochondrial membrane] → phosphatidylcholine (1-18:1, 2-18:1) [endoplasmic reticulum membrane] | several | - | - | -
phosphatidylcholine (1-18:1, 2-18:1) [endoplasmic reticulum membrane] SLIME rxn | phosphatidylcholine (1-18:1, 2-18:1) [endoplasmic reticulum membrane] → 0.770127 phosphatidylcholine backbone [endoplasmic reticulum membrane] + 0.564934 C18:1 chain [cytoplasm] | several | - | - | -
phosphatidylcholine (1-18:1, 2-18:1) transport, ER membrane-lipid particle | phosphatidylcholine (1-18:1, 2-18:1) [endoplasmic reticulum membrane] → phosphatidylcholine (1-18:1, 2-18:1) [lipid particle] | several | - | - | -
phosphatidylcholine (1-18:1, 2-18:1) transport, ER membrane-lipid particle (reversible) | phosphatidylcholine (1-18:1, 2-18:1) [lipid particle] → phosphatidylcholine (1-18:1, 2-18:1) [endoplasmic reticulum membrane] | several | - | - | -
phosphatidylcholine (1-18:1, 2-18:1) transport, ER membrane-mitochondrial membrane | phosphatidylcholine (1-18:1, 2-18:1) [endoplasmic reticulum membrane] → phosphatidylcholine (1-18:1, 2-18:1) [mitochondrial membrane] | several | - | - | -
phosphatidylcholine (1-18:1, 2-18:1) transport, ER membrane-cell envelope | phosphatidylcholine (1-18:1, 2-18:1) [endoplasmic reticulum membrane] → phosphatidylcholine (1-18:1, 2-18:1) [cell envelope] | several | - | - | -
phosphatidylcholine (1-18:1, 2-18:1) transport, ER membrane-cell envelope (reversible) | phosphatidylcholine (1-18:1, 2-18:1) [cell envelope] → phosphatidylcholine (1-18:1, 2-18:1) [endoplasmic reticulum membrane] | several | - | - | -
holo_prot_Q06549_exchange | → holo_prot_Q06549 | cytoplasm | - | CDD1 [YLR245C] | -
holo_prot_Q06625_exchange | → holo_prot_Q06625 | cytoplasm | - | GDB1 [YPR184W] | -
holo_prot_Q06636_exchange | → holo_prot_Q06636 | cytoplasm | - | GPI11 [YDR302W] | -
holo_prot_Q06667_exchange | → holo_prot_Q06667 | cytoplasm | - | IPK1 [YDR315C] | -
holo_prot_Q06685_exchange | → holo_prot_Q06685 | cytoplasm | - | VIP1 [YLR410W] | -
4PP-IP5 depyrophosphorylation to IP6 (No1) | 7.3099e-06 holo_prot_Q06685 + pmet_r_0073 → 2 H+ + myo-inositol hexakisphosphate + phosphate | cytoplasm | - | VIP1 [YLR410W] | -
inositol hexakisphosphate transport | myo-inositol hexakisphosphate [cytoplasm] → myo-inositol hexakisphosphate [nucleus] | several | - | - | -
inositol hexakisphosphate transport (reversible) | myo-inositol hexakisphosphate [nucleus] → myo-inositol hexakisphosphate [cytoplasm] | several | - | - | -
myo-inositol phosphate transport via diffusion (extracellular to periplasm) (reversible) | myo-inositol hexakisphosphate [cytoplasm] → myo-inositol hexakisphosphate [extracellular] | several | - | - | -
myo-inositol phosphate transport via diffusion (extracellular to periplasm) | myo-inositol hexakisphosphate [extracellular] → myo-inositol hexakisphosphate [cytoplasm] | several | - | - | -
4PP-IP5 depyrophosphorylation to IP6 (reversible) (arm) | 2 H+ + myo-inositol hexakisphosphate + phosphate → pmet_r_0073_REV | cytoplasm | - | VIP1 [YLR410W] or DDP1 [YOR163W] | -
4PP-IP5 depyrophosphorylation to IP6 (reversible) (No1) | 7.3099e-06 holo_prot_Q06685 + pmet_r_0073_REV → 4-diphospho-1D-myo-inositol pentakisphosphate + H2O | cytoplasm | - | VIP1 [YLR410W] | -
4PP-IP5 depyrophosphorylation to IP6 (arm) | 4-diphospho-1D-myo-inositol pentakisphosphate + H2O → pmet_r_0073 | cytoplasm | - | VIP1 [YLR410W] or DDP1 [YOR163W] | -
4PP-IP5 depyrophosphorylation to IP6 (No2) | 0.00034722 holo_prot_Q99321 + pmet_r_0073 → 2 H+ + myo-inositol hexakisphosphate + phosphate | cytoplasm | - | DDP1 [YOR163W] | -
6PP-IP5 depyrophosphorylation to IP6 (reversible) (arm) | 2 H+ + myo-inositol hexakisphosphate + phosphate → pmet_r_0092_REV | cytoplasm | - | VIP1 [YLR410W] or DDP1 [YOR163W] | -
6PP-IP5 depyrophosphorylation to IP6 (reversible) (No1) | 7.3099e-06 holo_prot_Q06685 + pmet_r_0092_REV → 6-diphospho-1D-myo-inositol pentakisphosphate + H2O | cytoplasm | - | VIP1 [YLR410W] | -
6PP-IP5 depyrophosphorylation to IP6 (arm) | 6-diphospho-1D-myo-inositol pentakisphosphate + H2O → pmet_r_0092 | cytoplasm | - | VIP1 [YLR410W] or DDP1 [YOR163W] | -
6PP-IP5 depyrophosphorylation to IP6 (No1) | 7.3099e-06 holo_prot_Q06685 + pmet_r_0092 → 2 H+ + myo-inositol hexakisphosphate + phosphate | cytoplasm | - | VIP1 [YLR410W] | -
6PP-IP5 depyrophosphorylation to IP6 (No2) | 0.00034722 holo_prot_Q99321 + pmet_r_0092 → 2 H+ + myo-inositol hexakisphosphate + phosphate | cytoplasm | - | DDP1 [YOR163W] | -
6PP-IP5 depyrophosphorylation to IP6 (reversible) (No2) | 0.00034722 holo_prot_Q99321 + pmet_r_0092_REV → 6-diphospho-1D-myo-inositol pentakisphosphate + H2O | cytoplasm | - | DDP1 [YOR163W] | -
4PP-IP5 depyrophosphorylation to IP6 (reversible) (No2) | 0.00034722 holo_prot_Q99321 + pmet_r_0073_REV → 4-diphospho-1D-myo-inositol pentakisphosphate + H2O | cytoplasm | - | DDP1 [YOR163W] | -
5PP-IP5 pyrophosphorylation to 4,5-PP2-IP4 (No1) | 5-diphospho-1D-myo-inositol pentakisphosphate + 2 H+ + phosphate + 7.3099e-06 holo_prot_Q06685 → 4,5-bis(diphospho)-1D-myo-inositol tetrakisphosphate + H2O | cytoplasm | - | VIP1 [YLR410W] | -
5PP-IP5 pyrophosphorylation to 4,5-PP2-IP4 (reversible) (No1) | 4,5-bis(diphospho)-1D-myo-inositol tetrakisphosphate + H2O + 7.3099e-06 holo_prot_Q06685 → 5-diphospho-1D-myo-inositol pentakisphosphate + 2 H+ + phosphate | cytoplasm | - | VIP1 [YLR410W] | -
5-diphosphoinositol-1,2,3,4,6-pentakisphosphate diphosphohydrolase (No1) | 5-diphospho-1D-myo-inositol pentakisphosphate + H2O + 0.00034722 holo_prot_Q99321 → 2 H+ + myo-inositol hexakisphosphate + phosphate | cytoplasm | - | DDP1 [YOR163W] | -
5PP-IP5 pyrophosphorylation to 5,6-PP2-IP4 (No1) | 5-diphospho-1D-myo-inositol pentakisphosphate + 2 H+ + phosphate + 7.3099e-06 holo_prot_Q06685 → 5,6-bis(diphospho)-1D-myo-inositol tetrakisphosphate + H2O | cytoplasm | - | VIP1 [YLR410W] | -
diphosphoinositol-1,3,4,6-tetrakisphosphate diphosphohydrolase (No1) | 5,6-bis(diphospho)-1D-myo-inositol tetrakisphosphate + 3 H2O + 0.00034722 holo_prot_Q99321 → 6 H+ + myo-inositol 1,3,4,5,6-pentakisphosphate + 3 phosphate | cytoplasm | - | DDP1 [YOR163W] | -
1D-myo-inositol 1,3,4,5,6-pentakisphosphate diffusion | myo-inositol 1,3,4,5,6-pentakisphosphate [cytoplasm] → myo-inositol 1,3,4,5,6-pentakisphosphate [nucleus] | several | - | - | -
1D-myo-inositol 1,3,4,5,6-pentakisphosphate diffusion (reversible) | myo-inositol 1,3,4,5,6-pentakisphosphate [nucleus] → myo-inositol 1,3,4,5,6-pentakisphosphate [cytoplasm] | several | - | - | -
5PP-IP5 pyrophosphorylation to 5,6-PP2-IP4 (reversible) (No1) | 5,6-bis(diphospho)-1D-myo-inositol tetrakisphosphate + H2O + 7.3099e-06 holo_prot_Q06685 → 5-diphospho-1D-myo-inositol pentakisphosphate + 2 H+ + phosphate | cytoplasm | - | VIP1 [YLR410W] | -
holo_prot_Q06702_exchange | → holo_prot_Q06702 | cytoplasm | - | CDA1 [YLR307W] | -
holo_prot_Q06703_exchange | → holo_prot_Q06703 | cytoplasm | - | CDA2 [YLR308W] | -
holo_prot_Q06708_exchange | → holo_prot_Q06708 | cytoplasm | - | VAC14 [YLR386W] | -
holo_prot_Q06817_exchange | → holo_prot_Q06817 | cytoplasm | - | GRS2 [YPR081C] | -
holo_prot_Q06892_exchange | → holo_prot_Q06892 | cytoplasm | - | POS5 [YPL188W] | -